Photosynthesis > photophosphorylation > cytochrome b6/f complex > component PetL/VI
Ananas comosus, MapMan bin assignment (PLAZA 5.0)

Identifier: 1.1.2.6
Parent bin: Photosynthesis > photophosphorylation > cytochrome b6/f complex

Genes assigned to this bin (1):
- Aco016793
